Pathway: Mismatch repair - Flavisolibacter tropicus
KEGG pathway fla03430
Organism: Flavisolibacter tropicus (Prokaryotes > Bacteria > Bacteroidota > Flavisolibacter)
Genes are placed on KEGG's reference pathway by orthology. The organism may not use every step.
Class: Genetic Information Processing > Replication and repair

DNA mismatch repair (MMR) is a highly conserved biological pathway that plays a key role in maintaining genomic stability. MMR corrects DNA mismatches generated during DNA replication, thereby preventing mutations from becoming permanent in dividing cells. MMR also suppresses homologous recombination and was recently shown to play a role in DNA damage signaling. Defects in MMR are associated with genome-wide instability, predisposition to certain types of cancer including HNPCC, resistance to certain chemotherapeutic agents, and abnormalities in meiosis and sterility in mammalian systems. The Escherichia coli MMR pathway has been extensively studied and is well characterized. In E. coli, the mismatch-activated MutS-MutL-ATP complex licenses MutH to incise the nearest unmethylated GATC sequence. UvrD and an exonuclease generate a gap. This gap is filled by pol III and DNA ligase. The GATC sites are then methylated by Dam. Several human MMR proteins have been identified based on their homology to E. coli MMR proteins. These include human homologs of MutS and MutL. Although E. coli MutS and MutL proteins are homodimers, human MutS and MutL homologs are heterodimers. The role of hemimethylated dGATC sites as a signal for strand discrimination is not conserved from E. coli to human. Human MMR is presumed to be nick-directed in vivo, and is thought to discriminate daughter and template strands using a strand-specific nick.

Genes:
- SY85_06540: DNA mismatch repair protein MutS [K03555]
- SY85_03250: DNA mismatch repair protein MutS [K07456]
- SY85_17510: DNA mismatch repair protein MutL [K03572]
- SY85_13175: DNA helicase UvrD [K03657; EC 5.6.2.4]
- SY85_16285: ATP-dependent DNA helicase [K03657; EC 5.6.2.4]
- SY85_08785: recombinase RecJ [K07462; EC 3.1.-.-]
- SY85_07120: single-stranded DNA-binding protein [K03111]
- SY85_17620: single-stranded DNA-binding protein [K03111]
- SY85_04205: DNA polymerase III subunit alpha [K02337; EC 2.7.7.7]
- SY85_16090: DNA polymerase III subunit beta [K02338; EC 2.7.7.7]
- SY85_08695: DNA polymerase III subunit gamma/tau [K02343; EC 2.7.7.7]
- SY85_01685: DNA polymerase III subunit delta [K02340; EC 2.7.7.7]
- SY85_17545: DNA polymerase III subunit gamma/tau [K02341; EC 2.7.7.7]
- SY85_04810: DNA polymerase III subunit epsilon [K02342; EC 2.7.7.7]
- SY85_18570: exonuclease [K02342; EC 2.7.7.7]
- SY85_22635: DNA polymerase III subunit epsilon [K02342; EC 2.7.7.7]
- SY85_17825: DNA ligase [K01972; EC 6.5.1.2]
